Protein lipoylation via endogenous pathway in Capnocytophaga ochracea DSM 7271

Class: Protein modification. Proteins placed by automatic annotation (unreviewed entries).

Sub-pathway: protein N(6)-(lipoyl)lysine from octanoyl-[acyl-carrier-protein]
Step 1 of 2: lipoyl(octanoyl) transferase (EC 2.3.1.181). Genes: lipB (Coch_1701, C7M7Q2)
  octanoyl-[ACP] + L-lysyl-[protein] = N(6)-octanoyl-L-lysyl-[protein] + holo-[ACP] + H(+) [RHEA:17665]
Step 2 of 2: lipoyl synthase (EC 2.8.1.8). Genes: lipA (Coch_1779, C7M864)
  [[Fe-S] cluster scaffold protein carrying a second [4Fe-4S](2+) cluster] + N(6)-octanoyl-L-lysyl-[protein] + 2 oxidized [2Fe-2S]-[ferredoxin] + 2 S-adenosyl-L-methionine + 4 H(+) = [[Fe-S] cluster scaffold protein] + N(6)-[(R)-dihydrolipoyl]-L-lysyl-[protein] + 4 Fe(3+) + 2 hydrogen sulfide + 2 5'-deoxyadenosine + 2 L-methionine + 2 reduced [2Fe-2S]-[ferredoxin] [RHEA:16585]
